A KEGG organism pathway
Organism: Burkholderia plantarii ATCC 43733 (Prokaryotes > Bacteria > Betaproteobacteria > Burkholderia)
Projected from a reference pathway through KEGG orthologs, so not all of it need apply to this organism.

Reaction sequence 1
Step 1: UDP => dUDP. dUDP + Thioredoxin disulfide + H2O <=> Thioredoxin + UDP (R02018, EC 1.17.4.1). Catalysed by ribonucleoside-diphosphate reductase alpha chain: bpln_1g04680; ribonucleoside-diphosphate reductase beta chain: bpln_1g04690, bpln_2g07960.
Step 2: dUDP <=> dUTP. ATP + dUDP <=> ADP + dUTP (R02331, EC 2.7.4.6). Catalysed by nucleoside-diphosphate kinase: bpln_1g21560.
Step 3: dUTP => dUMP. dUTP + H2O <=> dUMP + Diphosphate (R02100, EC 3.6.1.23). Catalysed by dUTP diphosphatase: bpln_1g29240.
Step 4: dUMP => dTMP. dUMP + 5,10-Methylenetetrahydrofolate <=> Dihydrofolate + dTMP (R02101, EC 2.1.1.45). Catalysed by thymidylate synthase: bpln_1g09110, bpln_2g23720.
Step 5: dTMP => dTDP. ATP + dTMP <=> ADP + dTDP (R02094, EC 2.7.4.9). Catalysed by dTMP kinase: bpln_1g22280.
Step 6: dTDP <=> dTTP. ATP + dTDP <=> ADP + dTTP (R02093, EC 2.7.4.6). Catalysed by nucleoside-diphosphate kinase: bpln_1g21560.

Reaction sequence 2
Step 1: UMP <=> UDP. ATP + UMP <=> ADP + UDP (R00158, EC 2.7.4.22). Catalysed by uridylate kinase: bpln_1g24220.
Step 2: UDP <=> UTP. ATP + UDP <=> ADP + UTP (R00156, EC 2.7.4.6). Catalysed by nucleoside-diphosphate kinase: bpln_1g21560.
Step 3: UTP => CTP. ATP + UTP + Ammonia <=> ADP + Orthophosphate + CTP (R00571, EC 6.3.4.2). Catalysed by CTP synthase: bpln_1g25400. Alternatively: ATP + UTP + L-Glutamine + H2O <=> ADP + Orthophosphate + CTP + L-Glutamate (R00573, EC 6.3.4.2). Catalysed by CTP synthase: bpln_1g25400.
Step 4: CTP <=> CDP. ATP + CDP <=> ADP + CTP (R00570, EC 2.7.4.6). Catalysed by nucleoside-diphosphate kinase: bpln_1g21560.

Reaction sequence 3
Step 1: ADP => dADP. dADP + Thioredoxin disulfide + H2O <=> Thioredoxin + ADP (R02017, EC 1.17.4.1). Catalysed by ribonucleoside-diphosphate reductase alpha chain: bpln_1g04680; ribonucleoside-diphosphate reductase beta chain: bpln_1g04690, bpln_2g07960.
Step 2: dADP => dATP. ATP + dADP <=> ADP + dATP (R01137, EC 2.7.4.6). Catalysed by nucleoside-diphosphate kinase: bpln_1g21560.
Step 3: New starting compound: GDP => dGDP. dGDP + Thioredoxin disulfide + H2O <=> GDP + Thioredoxin (R02019, EC 1.17.4.1). Catalysed by ribonucleoside-diphosphate reductase alpha chain: bpln_1g04680; ribonucleoside-diphosphate reductase beta chain: bpln_1g04690, bpln_2g07960.
Step 4: dGDP => dGTP. ATP + dGDP <=> ADP + dGTP (R01857, EC 2.7.4.6). Catalysed by nucleoside-diphosphate kinase: bpln_1g21560.
Step 5: New starting compound: CDP => dCDP. dCDP + Thioredoxin disulfide + H2O <=> Thioredoxin + CDP (R02024, EC 1.17.4.1). Catalysed by ribonucleoside-diphosphate reductase alpha chain: bpln_1g04680; ribonucleoside-diphosphate reductase beta chain: bpln_1g04690, bpln_2g07960.
Step 6: dCDP <=> dCTP. ATP + dCDP <=> ADP + dCTP (R02326, EC 2.7.4.6). Catalysed by nucleoside-diphosphate kinase: bpln_1g21560.
Step 7: New starting compound: UDP => dUDP. Reaction R02018 (bpln_1g04680, bpln_1g04690, bpln_2g07960), as in step 1 of reaction sequence 1.
Step 8: dUDP <=> dUTP. Reaction R02331 (bpln_1g21560), as in step 2 of reaction sequence 1.

Reaction sequence 4
Step 1: L-Glutamine => Carbamoyl phosphate. 2 ATP + L-Glutamine + HCO3- + H2O <=> 2 ADP + Orthophosphate + L-Glutamate + Carbamoyl phosphate (R00575, EC 6.3.5.5). Catalysed by carbamoyl-phosphate synthase large subunit: bpln_1g11810; carbamoyl-phosphate synthase small subunit: bpln_1g11780.
Step 2: Carbamoyl phosphate => N-Carbamoyl-L-aspartate. Carbamoyl phosphate + L-Aspartate <=> Orthophosphate + N-Carbamoyl-L-aspartate (R01397, EC 2.1.3.2). Catalysed by aspartate carbamoyltransferase catalytic subunit: bpln_1g07100, bpln_2g10300.
Step 3: N-Carbamoyl-L-aspartate <=> (S)-Dihydroorotate. (S)-Dihydroorotate + H2O <=> N-Carbamoyl-L-aspartate (R01993, EC 3.5.2.3). Catalysed by dihydroorotase: bpln_1g05370, bpln_1g07110.
Step 4: (S)-Dihydroorotate <=> Orotate. (S)-Dihydroorotate + Quinone <=> Orotate + Hydroquinone (R01868, EC 1.3.5.2). Catalysed by dihydroorotate dehydrogenase: bpln_1g16310.
Step 5: Orotate + 5-Phospho-alpha-D-ribose 1-diphosphate <=> Orotidine 5'-phosphate. Orotidine 5'-phosphate + Diphosphate <=> Orotate + 5-Phospho-alpha-D-ribose 1-diphosphate (R01870, EC 2.4.2.10). Catalysed by orotate phosphoribosyltransferase: bpln_1g02160.
Step 6: Orotidine 5'-phosphate => UMP. Orotidine 5'-phosphate <=> UMP + CO2 (R00965, EC 4.1.1.23). Catalysed by orotidine-5'-phosphate decarboxylase: bpln_1g04960.

Further reactions
3-Ureidopropionate => beta-Alanine. 3-Ureidopropionate + H2O <=> beta-Alanine + CO2 + Ammonia (R00905, EC 3.5.1.6). Catalysed by beta-ureidopropionase / N-carbamoyl-L-amino-acid hydrolase: bpln_2g04010.
(R)-3-Ureidoisobutyrate => (R)-3-Amino-2-methylpropanoate. (R)-3-Ureidoisobutyrate + H2O <=> (R)-3-Amino-2-methylpropanoate + CO2 + Ammonia (R04666, EC 3.5.1.6). Catalysed by beta-ureidopropionase / N-carbamoyl-L-amino-acid hydrolase: bpln_2g04010.
3-Oxopropanoate => 3-Hydroxypropanoate. 3-Hydroxypropanoate + NADP+ <=> 3-Oxopropanoate + NADPH + H+ (R09289, EC 1.1.1.-). Catalysed by 3-hydroxypropanoate dehydrogenase: bpln_2g10870; 3-hydroxy acid dehydrogenase / malonic semialdehyde reductase: bpln_1g06610.
Uracil => UMP. UMP + Diphosphate <=> Uracil + 5-Phospho-alpha-D-ribose 1-diphosphate (R00966, EC 2.4.2.9). Catalysed by uracil phosphoribosyltransferase: bpln_1g27440; pyrimidine operon attenuation protein / uracil phosphoribosyltransferase: bpln_1g07090.
UMP => Uridine. UMP + H2O <=> Uridine + Orthophosphate (R00963, EC 3.1.3.5). Catalysed by 5'/3'-nucleotidase: bpln_1g21640.
dUMP => dUDP. ATP + dUMP <=> ADP + dUDP (R02098, EC 2.7.4.9). Catalysed by dTMP kinase: bpln_1g22280.
dUMP => Deoxyuridine. dUMP + H2O <=> Deoxyuridine + Orthophosphate (R02102, EC 3.1.3.5). Catalysed by 5'/3'-nucleotidase: bpln_1g21640.
dTMP => Thymidine. dTMP + H2O <=> Thymidine + Orthophosphate (R01569, EC 3.1.3.5). Catalysed by 5'/3'-nucleotidase: bpln_1g21640.
dTTP => dTMP. dTTP + H2O <=> dTMP + Diphosphate (R11323, EC 3.6.1.-). Catalysed by nucleoside triphosphate pyrophosphatase: bpln_1g27510.
UTP => UMP. UTP + H2O <=> UMP + Diphosphate (R00662, EC 3.6.1.-). Catalysed by nucleoside triphosphate pyrophosphatase: bpln_1g27510.
UTP => dUTP. UTP + Formate <=> dUTP + CO2 + H2O (R11635, EC 1.1.98.6). Catalysed by ribonucleoside-triphosphate reductase (formate): bpln_2g23940.
CTP => CMP. CTP + H2O <=> CMP + Diphosphate (R00515, EC 3.6.1.-). Catalysed by nucleoside triphosphate pyrophosphatase: bpln_1g27510.
Cytosine => Uracil. Cytosine + H2O <=> Uracil + Ammonia (R00974, EC 3.5.4.1). Catalysed by cytosine/creatinine deaminase: bpln_2g12890.
CMP => Cytidine. CMP + H2O <=> Cytidine + Orthophosphate (R00511, EC 3.1.3.5). Catalysed by 5'/3'-nucleotidase: bpln_1g21640.
CMP <=> CDP. ATP + CMP <=> ADP + CDP (R00512, EC 2.7.4.25). Catalysed by CMP/dCMP kinase: bpln_1g08720.
dCMP => Deoxycytidine. dCMP + H2O <=> Deoxycytidine + Orthophosphate (R01664, EC 3.1.3.5). Catalysed by 5'/3'-nucleotidase: bpln_1g21640.
dCMP <=> dCDP. ATP + dCMP <=> ADP + dCDP (R01665, EC 2.7.4.25). Catalysed by CMP/dCMP kinase: bpln_1g08720.
2'-Deoxy-5-hydroxymethylcytidine-5'-diphosphate => 2'-Deoxy-5-hydroxymethylcytidine-5'-triphosphate. 2'-Deoxy-5-hydroxymethylcytidine-5'-diphosphate + ATP <=> 2'-Deoxy-5-hydroxymethylcytidine-5'-triphosphate + ADP (R00139, EC 2.7.4.6). Catalysed by nucleoside-diphosphate kinase: bpln_1g21560.
Deoxycytidine => Deoxyuridine. Deoxycytidine + H2O <=> Deoxyuridine + Ammonia (R02485, EC 3.5.4.5). Catalysed by cytidine deaminase: bpln_2g23250.
dCTP => dUTP. dCTP + H2O <=> dUTP + Ammonia (R02325, EC 3.5.4.13). Catalysed by dCTP deaminase: bpln_1g28530, bpln_2g10570, bpln_2g10580.
Cytidine => Uridine. Cytidine + H2O <=> Uridine + Ammonia (R01878, EC 3.5.4.5). Catalysed by cytidine deaminase: bpln_2g23250.
CTP => dCTP. CTP + Formate <=> dCTP + CO2 + H2O (R11636, EC 1.1.98.6). Catalysed by ribonucleoside-triphosphate reductase (formate): bpln_2g23940.
5-Methylcytosine => Thymine. 5-Methylcytosine + H2O <=> Thymine + Ammonia (R01411, EC 3.5.4.1). Catalysed by cytosine/creatinine deaminase: bpln_2g12890.
3'-UMP => Uridine. 3'-UMP + H2O <=> Uridine + Orthophosphate (R01877, EC 3.1.3.6). Catalysed by 5'/3'-nucleotidase: bpln_1g21640.
3'-CMP => Cytidine. 3'-CMP + H2O <=> Cytidine + Orthophosphate (R02370, EC 3.1.3.6). Catalysed by 5'/3'-nucleotidase: bpln_1g21640.

This pathway is Pyrimidine metabolism - Burkholderia plantarii ATCC 43733.
KEGG pathway bpla00240
Class: Metabolism > Nucleotide metabolism

Modules complete in this genome
Pyrimidine ribonucleotide biosynthesis, UMP => UDP/UTP,CDP/CTP (M00052)
Deoxyribonucleotide biosynthesis, ADP/GDP/CDP/UDP => dATP/dGTP/dCTP/dUTP (M00053)
Pyrimidine deoxyribonucleotide biosynthesis, UDP => dTTP (M00938)
